Synaptic signaling associated with autism spectrum disorder
Sus scrofa pathway, WikiPathways WP4539
This pathway was inferred from Homo sapiens pathway WP4539.gpml (WP4539_r140098) with a 98.0% conversion rate.
Classified as: autism spectrum disorder; mTOR signaling pathway; neuron

Changes in mTOR activation are believed to be a risk factor for ASD. mTOR is regulated by the TCS1/2 complex, and several signaling pathways upstream of TSC1/2 positively or negatively regulate this complex, including PI3K-AKT, Ras–ERK, LKB1–AMPK and Wnt–GSK3β pathways.
The mTOR pathway is also regulated by brain‐derived neurotrophic factor (BDNF), which plays a key role in the development and the plasticity of the central nervous system and is considered a risk factor for ASD. Increased levels of BDNF concentration have been observed in the serum and brain of patients with ASD. 
mTOR is a key modulator of protein synthesis and thus blocks the activation of cell autophagy and promotes cell proliferation, growth, and differentiation.
Proteasome activity is also affected by neuronal activity, via increased expression of UBE3A through transcription factor MEF2, which leads to the internalization of AMPA-R. 
Variations in the calcium channel CACNA1C are also associated with ASD and Timothy syndrome. 
Adapted from figure 1 in Daghsni et al.

Interactions:
- Ca²⁺ -> Ca²⁺ (catalysed by CACNA1C)
- Ca²⁺ -> (CAMK2B, CAMK4)
- BDNF binds NTRK2
- NTRK2 -> PIK3CA:PIK3CB:PIK3CD:PIK3R3:PIK3R2:PIK3R1 complex
- NTRK2 -> (HRAS, KRAS, NRAS)
- PIK3CA:PIK3CB:PIK3CD:PIK3R3:PIK3R2:PIK3R1 complex -> (AKT2, AKT1, AKT3) (inhibited by PTEN)
- (AKT2, AKT1, AKT3) -| TSC1:TSC2 complex
- (HRAS, KRAS, NRAS) -> (MAPK3, MAPK1)
- (MAPK3, MAPK1) -| TSC1:TSC2 complex
- GRM1:HOMER1:SHANK3 complex -> PIK3CA:PIK3CB:PIK3CD:PIK3R3:PIK3R2:PIK3R1 complex
- GRIN1:GRIN2A:GRIN2B:GRIN2D:DLG4:SYNGAP1:GRIN3B:GRIN3A:GRIN2C complex -| (HRAS, KRAS, NRAS)
- UBE3A -> ARC
- ARC -> Proteasome
- NF1 -| (HRAS, KRAS, NRAS)
- PRKAA1:PRKAA2:PRKAB1:PRKAB2:PRKAG1:PRKAG2:PRKAG3 complex -> TSC1:TSC2 complex
- GSK3B -> TSC1:TSC2 complex
- (GTP, RHEB) -> (RHEB, GDP) (catalysed by TSC2)
- RHEB -> RPTOR
- Rapamycin -| MTOR
- MTOR -> RPS6KB1
- MTOR -> EIF4EBP1
- MTOR -| Autophagy
- RPS6KB1 -> Cell proliferation
- EIF4EBP1 -> mRNA translation and protein synthesis

Genes and proteins (50): AKT2, PRKAA1, PRKAA2, PRKAB1, PRKAB2, PRKAG1, PRKAG2, PRKAG3, GRM1, GRIN1, GRIN2A, GRIN2B, GRIN2D, PIK3CA, PIK3CB, PIK3CD, PIK3R3, DLG4, HRAS, SYNGAP1, MTOR, GSK3B, MAPK3, HOMER1, KRAS, NTRK2, RPS6KB1, EIF4EBP1, GRIN3B, NF1, UBE3A, BDNF, PTEN, AKT1, TSC1, NRAS, GRIN3A, RHEB, ARC, CACNA1C, CAMK2B, MAPK1, GRIN2C, TSC2, AKT3, RPTOR, SHANK3, PIK3R2, PIK3R1, CAMK4

Metabolites: Rapamycin, Ca²⁺, GTP, GDP

Diagram labels: NMDA receptor; AMPR; Synapse; PI3K; AMPK
References:
- Daghsni M et al. (2018) Autism throughout genetics: Perusal of the implication of ion channels. Brain Behav. PMID 29934975